# ECM-receptor interaction - Phocoena sinus (vaquita)
KEGG pathway psiu04512
Organism: Phocoena sinus (vaquita) (Eukaryotes > Animals > Mammals > Artiodactyla)
Genes are placed on KEGG's reference pathway by orthology. The organism may not use every step.
Class: Environmental Information Processing > Signaling molecules and interaction

The extracellular matrix (ECM) consists of a complex mixture of structural and functional macromolecules and serves an important role in tissue and organ morphogenesis and in the maintenance of cell and tissue structure and function. Specific interactions between cells and the ECM are mediated by transmembrane molecules, mainly integrins and perhaps also proteoglycans, CD36, or other cell-surface-associated components. These interactions lead to a direct or indirect control of cellular activities such as adhesion, migration, differentiation, proliferation, and apoptosis. In addition, integrins function as mechanoreceptors and provide a force-transmitting physical link between the ECM and the cytoskeleton. Integrins are a family of glycosylated, heterodimeric transmembrane adhesion receptors that consist of noncovalently bound alpha- and beta-subunits.

## Interactions and regulation (reference wiring, genes placed by orthology)
  Key: -> activation, -| inhibition, => induced expression, =| repressed expression, --- binding, -+- dissociation, ..> indirect effect, -/- lost interaction, ... state change.
  COL1A2 group (COL1A2, COL1A1, COL2A1, COL4A5, COL4A6, COL4A4, COL4A3, COL4A2, COL4A1, COL6A5, COL6A6, COL6A1, COL6A3, COL6A2, COL9A2, COL9A3, COL9A1) -> the complex of ITGB1 + ITGA1
  LAMC1 group (LAMC1, LAMB1, LAMA2, LAMA1, LAMA5, LAMA3, LAMA4, LAMB2, LAMB3, LAMC2, LAMC3) -> the complex of ITGB1 + ITGA1
  COL1A2 group -> the complex of ITGA2 + ITGB1
  LAMC1 group -> the complex of ITGA2 + ITGB1
  FN1 -> the complex of ITGA8 + ITGB1
  VTN -> the complex of ITGA8 + ITGB1
  TNR group (TNR, TNC, TNXB, TNN) -> the complex of ITGA8 + ITGB1
  the complex of NPNT + FREM1/FREM2 + FRAS1 -> the complex of ITGA8 + ITGB1
  VTN -> the complex of ITGAV + ITGB3
  FN1 -> the complex of ITGAV + ITGB3
  VWF -> the complex of ITGAV + ITGB3
  SPP1 -> the complex of ITGAV + ITGB3
  IBSP -> the complex of ITGAV + ITGB3
  DMP1 -> the complex of ITGAV + ITGB3
  MEPE -> the complex of ITGAV + ITGB3
  COL1A2 group -> CD44
  CD44 is linked to Hyaluronic acid via Hyaluronic acid
  FN1 -> CD44
  LAMC1 group -> CD44
  COL1A2 group -> SDC1/SDC4
  FN1 -> SDC1/SDC4
  CHAD -> the complex of ITGA2 + ITGB1
  LAMC1 group -> the complex of ITGA3 + ITGB1
  RELN -> the complex of ITGA3 + ITGB1
  THBS1 group (THBS1, THBS3, THBS2, COMP, THBS4) -> the complex of ITGA3 + ITGB1
  COL1A2 group -> the complex of ITGA3 + ITGB1
  TNR group -> the complex of ITGA9 + ITGB1
  SPP1 -> the complex of ITGA9 + ITGB1
  COL1A2 group -> the complex of ITGA9 + ITGB1
  LAMC1 group -> the complex of ITGA9 + ITGB1
  TNR group -> the complex of ITGAV + ITGB3
  THBS1 group -> the complex of ITGAV + ITGB3
  VTN -> the complex of ITGA2B + ITGB3
  FN1 -> the complex of ITGA2B + ITGB3
  VWF -> the complex of ITGA2B + ITGB3
  THBS1 group -> the complex of ITGA2B + ITGB3
  THBS1 group -> SDC1/SDC4
  TNR group -> SDC1/SDC4
  LAMC1 group -> SV2B/SV2C/SV2A
  FN1 -> the complex of ITGA3 + ITGB1
  FN1 -> the complex of ITGA4 + ITGB1
  SPP1 -> the complex of ITGA4 + ITGB1
  COL1A2 group -> the complex of ITGA10 + ITGB1
  COL1A2 group -> the complex of ITGA11 + ITGB1
  FN1 -> the complex of ITGAV + ITGB1
  VTN -> the complex of ITGAV + ITGB5
  IBSP -> the complex of ITGAV + ITGB5
  SPP1 -> the complex of ITGAV + ITGB5
  FN1 -> the complex of ITGB6 + ITGAV
  THBS1 group -> 116759325 [CD36]/116759529 [CD36]
  VWF -> the complex of GP9 + GP1BB + GP1BA + GP5
  COL1A2 group -> GP6
  FN1 -> the complex of ITGA5 + ITGB1
  LAMC1 group -> the complex of ITGA6 + ITGB1
  SPP1 -> the complex of ITGAV + ITGB1
  VTN -> the complex of ITGAV + ITGB1
  DSPP -> the complex of ITGAV + ITGB1
  TNR group -> the complex of ITGB6 + ITGAV
  COL1A2 group -> the complex of ITGB8 + ITGAV
  FN1 -> the complex of ITGB8 + ITGAV
  LAMC1 group -> the complex of ITGB8 + ITGAV
  DSPP -> the complex of ITGB6 + ITGAV
  LAMC1 group -> DAG1
  AGRN -> DAG1
  HSPG2 -> DAG1
  THBS1 group -> CD47
  LAMC1 group -> the complex of ITGA7 + ITGB1
  FN1 -> the complex of ITGA4 + ITGB7
  VTN -> the complex of ITGB8 + ITGAV
  LAMC1 group -> the complex of ITGB4 + ITGA6
  HMMR is linked to Hyaluronic acid via Hyaluronic acid

## Genes
  COL1A2 (116759245): collagen alpha-2(I) chain isoform X1 [K06236]
  COL1A1 (116745191): collagen alpha-1(I) chain isoform X1 [K06236]
  COL2A1 (116760999): collagen alpha-1(II) chain [K19719]
  COL4A5 (116747864): collagen alpha-5(IV) chain isoform X1 [K06237]
  COL4A6 (116748067): collagen alpha-6(IV) chain isoform X1 [K06237]
  COL4A4 (116756400): collagen alpha-4(IV) chain isoform X1 [K06237]
  COL4A3 (116756805): collagen alpha-3(IV) chain [K06237]
  COL4A2 (116743163): collagen alpha-2(IV) chain [K06237]
  COL4A1 (116743164): collagen alpha-1(IV) chain [K06237]
  COL6A5 (116753029): LOW QUALITY PROTEIN: collagen alpha-5(VI) chain [K06238]
  COL6A6 (116753030): collagen alpha-6(VI) chain [K06238]
  COL6A1 (116753075): collagen alpha-1(VI) chain [K06238]
  COL6A3 (116756922): collagen alpha-3(VI) chain isoform X1 [K06238]
  COL6A2 (116752834): LOW QUALITY PROTEIN: collagen alpha-2(VI) chain [K06238]
  COL9A2 (116743487): collagen alpha-2(IX) chain [K08131]
  COL9A3 (116739831): collagen alpha-3(IX) chain [K08131]
  COL9A1 (116763458): collagen alpha-1(IX) chain isoform X1 [K08131]
  LAMA2 (116763252): LOW QUALITY PROTEIN: laminin subunit alpha-2 [K05637]
  LAMA1 (116765008): laminin subunit alpha-1 [K05637]
  LAMA5 (116739717): laminin subunit alpha-5 isoform X1 [K06240]
  LAMA3 (116765156): LOW QUALITY PROTEIN: laminin subunit alpha-3 [K06240]
  LAMA4 (116763363): laminin subunit alpha-4 isoform X1 [K06241]
  LAMB1 (116759601): laminin subunit beta-1 isoform X1 [K05636]
  LAMB2 (116761805): laminin subunit beta-2 isoform X1 [K06243]
  LAMB3 (116741523): laminin subunit beta-3 isoform X1 [K06244]
  LAMC1 (116750559): laminin subunit gamma-1 isoform X1 [K05635]
  LAMC2 (116756094): laminin subunit gamma-2 isoform X1 [K06246]
  LAMC3 (116756082): laminin subunit gamma-3 [K06247]
  CHAD (116745178): chondroadherin [K06248]
  RELN (116759789): reelin isoform X1 [K06249; EC 3.4.21.-]
  THBS1 (116748587): LOW QUALITY PROTEIN: thrombospondin-1 [K16857]
  THBS3 (116749562): thrombospondin-3 isoform X1 [K04659]
  THBS2 (116763676): thrombospondin-2 isoform X1 [K04659]
  COMP (116751864): cartilage oligomeric matrix protein [K04659]
  THBS4 (116752206): thrombospondin-4 [K04659]
  FN1 (116756945): fibronectin isoform X1 [K05717]
  SPP1 (116754469): osteopontin [K06250]
  VTN (116745287): vitronectin [K06251]
  TNR (116760986): tenascin-R [K06252]
  TNC (116755484): tenascin isoform X1 [K06252]
  TNXB (116762928): tenascin-X isoform X1 [K06252]
  TNN (116764929): tenascin-N [K06252]
  NPNT (116754760): nephronectin isoform X1 [K06824]
  FRAS1 (116754349): extracellular matrix protein FRAS1 isoform X1 [K23379]
  FREM1 (116755921): FRAS1-related extracellular matrix protein 1 isoform X1 [K23380]
  FREM2 (116743198): FRAS1-related extracellular matrix protein 2 [K23380]
  DSPP (116753833): dentin sialophosphoprotein [K23573]
  VWF (116760832): von Willebrand factor isoform X1 [K03900]
  IBSP (116754579): bone sialoprotein 2 [K06253]
  DMP1 (116754605): dentin matrix acidic phosphoprotein 1 isoform X1 [K23328]
  MEPE (116754442): matrix extracellular phosphoglycoprotein isoform X1 [K26442]
  AGRN (116761348): agrin isoform X1 [K06254]
  HSPG2 (116744715): basement membrane-specific heparan sulfate proteoglycan core protein isoform X1 [K06255]
  ITGA1 (116750743): integrin alpha-1 isoform X1 [K06480]
  ITGA2 (116750842): integrin alpha-2 [K06481]
  ITGA2B (116746301): integrin alpha-IIb isoform X1 [K06476]
  ITGA3 (116745368): integrin alpha-3 isoform X1 [K06482]
  ITGA4 (116756296): integrin alpha-4 isoform X1 [K06483]
  ITGA5 (116760042): integrin alpha-5 isoform X1 [K06484]
  ITGA6 (116756709): integrin alpha-6 isoform X1 [K06485]
  ITGA7 (116760594): integrin alpha-7 isoform X1 [K06583]
  ITGA8 (116749001): integrin alpha-8 isoform X1 [K06584]
  ITGA9 (116762719): integrin alpha-9 [K06585]
  ITGA10 (116745510): integrin alpha-10 [K06586]
  ITGA11 (116748382): LOW QUALITY PROTEIN: integrin alpha-11 [K06587]
  ITGAV (116757071): integrin alpha-V isoform X1 [K06487]
  ITGB1 (116748884): integrin beta-1 isoform X1 [K05719]
  ITGB3 (116746035): integrin beta-3 [K06493]
  ITGB4 (116746323): integrin beta-4 isoform X1 [K06525]
  ITGB5 (116752555): integrin beta-5 isoform X1 [K06588]
  ITGB6 (116757047): integrin beta-6 isoform X1 [K06589]
  ITGB7 (116760356): integrin beta-7 [K06590]
  ITGB8 (116759316): integrin beta-8 isoform X1 [K06591]
  CD44 (116757557): CD44 antigen isoform X1 [K06256]
  SDC1 (116764682): syndecan-1 [K06257]
  SDC4 (116740404): LOW QUALITY PROTEIN: syndecan-4 [K16338]
  SV2B (116749277): synaptic vesicle glycoprotein 2B isoform X1 [K06258]
  SV2C (116751246): synaptic vesicle glycoprotein 2C isoform X1 [K06258]
  SV2A (116742641): synaptic vesicle glycoprotein 2A isoform X1 [K06258]
  116759325: platelet glycoprotein 4-like isoform X1 [K06259]
  116759529: platelet glycoprotein 4 [K06259]
  GP5 (116753318): platelet glycoprotein V [K06260]
  GP1BA (116746316): platelet glycoprotein Ib alpha chain [K06261]
  GP1BB (116738864): platelet glycoprotein Ib beta chain [K06262]
  GP9 (116761921): platelet glycoprotein IX isoform X1 [K06263]
  GP6 (116743815): platelet glycoprotein VI isoform X1 [K06264]
  DAG1 (116762000): dystroglycan [K06265]
  CD47 (116752792): leukocyte surface antigen CD47 isoform X1 [K06266]
  HMMR (116751293): hyaluronan mediated motility receptor isoform X1 [K06267]

## Compounds on the reference map, across all species
Hyaluronic acid

## Related pathways
  Focal adhesion
